RNA polymerase - Vibrio japonicus
KEGG pathway vjp03020
Organism: Vibrio japonicus (Prokaryotes > Bacteria > other Gammaproteobacteria > Vibrio)
The steps and any description are KEGG's general ones. This genome's genes are matched to them by orthology.
Class: Genetic Information Processing > Transcription

[Genes]
- rpoB (NP165_01265): DNA-directed RNA polymerase subunit beta [K03043; EC 2.7.7.6]
- rpoC (NP165_01270): DNA-directed RNA polymerase subunit beta' [K03046; EC 2.7.7.6]
- rpoA (NP165_11885): DNA-directed RNA polymerase subunit alpha [K03040; EC 2.7.7.6]
- rpoZ (NP165_12580): DNA-directed RNA polymerase subunit omega [K03060; EC 2.7.7.6]
